Pathway: Fatty acid degradation - Paraburkholderia caledonica
KEGG pathway pcj00071
Organism: Paraburkholderia caledonica (Prokaryotes > Bacteria > Betaproteobacteria > Paraburkholderia)
The steps and any description are KEGG's general ones. This genome's genes are matched to them by orthology.
Only part of this genome's gene assignments is listed here.
Class: Metabolism > Lipid metabolism

## beta-Oxidation (module M00087, complete in this genome)
1. Palmitoyl-CoA => trans-Hexadec-2-enoyl-CoA. Palmitoyl-CoA + FAD <=> trans-Hexadec-2-enoyl-CoA + FADH2 (R01279, EC 1.3.8.7). Catalysed by acyl-CoA dehydrogenase: CUJ87_28545.
2. trans-Hexadec-2-enoyl-CoA <=> (S)-3-Hydroxyhexadecanoyl-CoA. (S)-3-Hydroxyhexadecanoyl-CoA <=> trans-Hexadec-2-enoyl-CoA + H2O (R04738, EC 4.2.1.17). Catalysed by enoyl-CoA hydratase: CUJ87_15195.
3. (S)-3-Hydroxyhexadecanoyl-CoA <=> 3-Oxopalmitoyl-CoA. (S)-3-Hydroxyhexadecanoyl-CoA + NAD+ <=> 3-Oxopalmitoyl-CoA + NADH + H+ (R04737, EC 1.1.1.35). Catalysed by 3-hydroxyacyl-CoA dehydrogenase: CUJ87_01960, CUJ87_05065, CUJ87_07820.
4. 3-Oxopalmitoyl-CoA <=> Tetradecanoyl-CoA + Acetyl-CoA. Reaction R03991.
5. Tetradecanoyl-CoA => trans-Tetradec-2-enoyl-CoA. Tetradecanoyl-CoA + FAD <=> trans-Tetradec-2-enoyl-CoA + FADH2 (R03990, EC 1.3.8.7). Catalysed by acyl-CoA dehydrogenase: CUJ87_28545.
6. trans-Tetradec-2-enoyl-CoA <=> (S)-3-Hydroxytetradecanoyl-CoA. (S)-3-Hydroxytetradecanoyl-CoA <=> trans-Tetradec-2-enoyl-CoA + H2O (R04740, EC 4.2.1.17). Catalysed by enoyl-CoA hydratase: CUJ87_15195.
7. (S)-3-Hydroxytetradecanoyl-CoA <=> 3-Oxotetradecanoyl-CoA. (S)-3-Hydroxytetradecanoyl-CoA + NAD+ <=> 3-Oxotetradecanoyl-CoA + NADH (R04739, EC 1.1.1.35). Catalysed by 3-hydroxyacyl-CoA dehydrogenase: CUJ87_01960, CUJ87_05065, CUJ87_07820.
8. 3-Oxotetradecanoyl-CoA <=> Lauroyl-CoA + Acetyl-CoA. Reaction R03858.
9. Lauroyl-CoA => 2-trans-Dodecenoyl-CoA. Lauroyl-CoA + FAD <=> 2-trans-Dodecenoyl-CoA + FADH2 (R03857, EC 1.3.8.7). Catalysed by acyl-CoA dehydrogenase: CUJ87_28545.
10. 2-trans-Dodecenoyl-CoA <=> (S)-3-Hydroxydodecanoyl-CoA. (S)-3-Hydroxydodecanoyl-CoA <=> 2-trans-Dodecenoyl-CoA + H2O (R04170, EC 4.2.1.17). Catalysed by enoyl-CoA hydratase: CUJ87_15195.
11. (S)-3-Hydroxydodecanoyl-CoA <=> 3-Oxododecanoyl-CoA. (S)-3-Hydroxydodecanoyl-CoA + NAD+ <=> 3-Oxododecanoyl-CoA + NADH + H+ (R04741, EC 1.1.1.35). Catalysed by 3-hydroxyacyl-CoA dehydrogenase: CUJ87_01960, CUJ87_05065, CUJ87_07820.
12. 3-Oxododecanoyl-CoA <=> Decanoyl-CoA + Acetyl-CoA. Reaction R04742.
13. Decanoyl-CoA => trans-Dec-2-enoyl-CoA. Decanoyl-CoA + FAD <=> trans-Dec-2-enoyl-CoA + FADH2 (R04754, EC 1.3.8.7). Catalysed by acyl-CoA dehydrogenase: CUJ87_28545.
14. trans-Dec-2-enoyl-CoA <=> (S)-Hydroxydecanoyl-CoA. (S)-Hydroxydecanoyl-CoA <=> trans-Dec-2-enoyl-CoA + H2O (R04744, EC 4.2.1.17). Catalysed by enoyl-CoA hydratase: CUJ87_15195.
15. (S)-Hydroxydecanoyl-CoA <=> 3-Oxodecanoyl-CoA. (S)-Hydroxydecanoyl-CoA + NAD+ <=> 3-Oxodecanoyl-CoA + NADH + H+ (R04743, EC 1.1.1.35). Catalysed by 3-hydroxyacyl-CoA dehydrogenase: CUJ87_01960, CUJ87_05065, CUJ87_07820.
16. 3-Oxodecanoyl-CoA <=> Octanoyl-CoA + Acetyl-CoA. Reaction R03778.
17. Octanoyl-CoA => trans-Oct-2-enoyl-CoA. Octanoyl-CoA + FAD <=> trans-Oct-2-enoyl-CoA + FADH2 (R03777, EC 1.3.8.7). Catalysed by acyl-CoA dehydrogenase: CUJ87_28545.
18. trans-Oct-2-enoyl-CoA <=> (S)-3-Hydroxyoctanoyl-CoA. (S)-3-Hydroxyoctanoyl-CoA <=> trans-Oct-2-enoyl-CoA + H2O (R04746, EC 4.2.1.17). Catalysed by enoyl-CoA hydratase: CUJ87_15195.
19. (S)-3-Hydroxyoctanoyl-CoA <=> 3-Oxooctanoyl-CoA. (S)-3-Hydroxyoctanoyl-CoA + NAD+ <=> 3-Oxooctanoyl-CoA + NADH + H+ (R04745, EC 1.1.1.35). Catalysed by 3-hydroxyacyl-CoA dehydrogenase: CUJ87_01960, CUJ87_05065, CUJ87_07820.
20. 3-Oxooctanoyl-CoA <=> Hexanoyl-CoA + Acetyl-CoA. Reaction R04747.
21. Hexanoyl-CoA => trans-Hex-2-enoyl-CoA. Hexanoyl-CoA + FAD <=> trans-Hex-2-enoyl-CoA + FADH2 (R04751, EC 1.3.8.1, 1.3.8.7). Catalysed by butyryl-CoA dehydrogenase: CUJ87_01020; acyl-CoA dehydrogenase: CUJ87_28545.
22. trans-Hex-2-enoyl-CoA <=> (S)-Hydroxyhexanoyl-CoA. (S)-Hydroxyhexanoyl-CoA <=> trans-Hex-2-enoyl-CoA + H2O (R04749, EC 4.2.1.17). Catalysed by enoyl-CoA hydratase: CUJ87_15195.
23. (S)-Hydroxyhexanoyl-CoA <=> 3-Oxohexanoyl-CoA. (S)-Hydroxyhexanoyl-CoA + NAD+ <=> 3-Oxohexanoyl-CoA + NADH + H+ (R04748, EC 1.1.1.35). Catalysed by 3-hydroxyacyl-CoA dehydrogenase: CUJ87_01960, CUJ87_05065, CUJ87_07820.
24. 3-Oxohexanoyl-CoA <=> Butanoyl-CoA + Acetyl-CoA. Acetyl-CoA + Butanoyl-CoA <=> CoA + 3-Oxohexanoyl-CoA (R01177, EC 2.3.1.9). Catalysed by acetyl-CoA C-acetyltransferase: CUJ87_01030, CUJ87_03010, CUJ87_07505, CUJ87_07530, CUJ87_07825, CUJ87_09575.
25. Butanoyl-CoA => Crotonoyl-CoA. Butanoyl-CoA + FAD <=> FADH2 + Crotonoyl-CoA (R01175, EC 1.3.8.1, 1.3.8.7). Catalysed by butyryl-CoA dehydrogenase: CUJ87_01020; acyl-CoA dehydrogenase: CUJ87_28545.
26. Crotonoyl-CoA <=> (S)-3-Hydroxybutanoyl-CoA. (S)-3-Hydroxybutanoyl-CoA <=> Crotonoyl-CoA + H2O (R03026, EC 4.2.1.17). Catalysed by enoyl-CoA hydratase: CUJ87_15195.
27. (S)-3-Hydroxybutanoyl-CoA <=> Acetoacetyl-CoA. (S)-3-Hydroxybutanoyl-CoA + NAD+ <=> Acetoacetyl-CoA + NADH + H+ (R01975, EC 1.1.1.35). Catalysed by 3-hydroxyacyl-CoA dehydrogenase: CUJ87_01960, CUJ87_05065, CUJ87_07820.
28. Acetoacetyl-CoA <=> Acetyl-CoA. 2 Acetyl-CoA <=> CoA + Acetoacetyl-CoA (R00238, EC 2.3.1.9). Catalysed by acetyl-CoA C-acetyltransferase: CUJ87_01030, CUJ87_03010, CUJ87_07505, CUJ87_07530, CUJ87_07825, CUJ87_09575.

## Further reactions
- Hexadecanoic acid <=> Palmitoyl-CoA. ATP + Hexadecanoic acid + CoA <=> AMP + Palmitoyl-CoA + Diphosphate (R01280, EC 6.2.1.3). Catalysed by long-chain-fatty-acid---CoA ligase: CUJ87_09580, CUJ87_13850, CUJ87_15150, CUJ87_32510.
- Glutaryl-CoA => Crotonoyl-CoA. Glutaryl-CoA + FAD <=> FADH2 + Crotonoyl-CoA + CO2 (R02487, EC 1.3.8.6). Catalysed by glutaryl-CoA dehydrogenase: CUJ87_02505.
- Primary alcohol <=> Aldehyde. Primary alcohol + NAD+ <=> Aldehyde + NADH + H+ (R00623, EC 1.1.1.1). Catalysed by S-(hydroxymethyl)glutathione dehydrogenase / alcohol dehydrogenase: CUJ87_14050; alcohol dehydrogenase, propanol-preferring: CUJ87_24340, CUJ87_24425.
- Aldehyde <=> Fatty acid. Aldehyde + NAD+ + H2O <=> Fatty acid + NADH + H+ (R00631, EC 1.2.1.3). Catalysed by aldehyde dehydrogenase (NAD+): CUJ87_04380, CUJ87_08575, CUJ87_09250, CUJ87_11115, CUJ87_25045, CUJ87_29950, CUJ87_30190.
- Oxidized rubredoxin => Reduced rubredoxin. 2 Reduced rubredoxin + NAD+ + H+ <=> 2 Oxidized rubredoxin + NADH (R02000, EC 1.18.1.3). Catalysed by 3-phenylpropionate/trans-cinnamate dioxygenase ferredoxin reductase component: CUJ87_29375.

## Modules complete in this genome
- beta-Oxidation, acyl-CoA synthesis (M00086)
- beta-Oxidation (M00087)
